MapMan bin: Secondary metabolism > terpenoids > carotenoid biosynthesis > carotenes > carotenoid isomerase (CrtISO)
Species: Lolium perenne
Database: MapMan bin assignment (PLAZA 5.0)
Identifier: 9.1.6.1.7
Parent bin: Secondary metabolism > terpenoids > carotenoid biosynthesis > carotenes

Genes assigned to this bin (1):
- V3.Lp_chr4_0G15304
